Proteasome - Saccharomonospora xinjiangensis
KEGG pathway sacc03050
Organism: Saccharomonospora xinjiangensis (Prokaryotes > Bacteria > Actinomycetota > Saccharomonospora)
Projected from a reference pathway through KEGG orthologs, so not all of it need apply to this organism.
Class: Genetic Information Processing > Folding, sorting and degradation

[Genes]
mpa (EYD13_12300): Proteasome-associated ATPase [K13527]
prcA1 (EYD13_12270): Proteasome subunit alpha 1 [K03432; EC 3.4.25.1]
prcB1 (EYD13_12275): Proteasome subunit beta 1 precursor [K03433; EC 3.4.25.1]
